Organism: Rattus norvegicus (translated from human by orthology)

Regulation collected from pathway and interaction resources:
- Prkca acts on [this gene product] [Kinexus; PMID 12809553]
- Phosphorylation at Ser43 by Prkca [KEA; PMID 12809553]
- Binding partners, no direction known: A0A8I6APH7 [IntAct, SPIKE; PMID 20102225, 23661758, 16189514]; Atf4 [IntAct, SPIKE; PMID 20102225, 23661758, 16189514]; Ddit3 [DIP, HINT, HPRD, IntAct, Lit-BM-17, SPIKE; PMID 18330356, 20102225, 16189514, 23661758, 27107012]; Fos [HPRD, SPIKE; PMID 8570175, 16189514]; Ifi35 [HPRD, InnateDB, Lit-BM-17; PMID 8954125]; Jun [HINT, HPRD, IntAct; PMID 20102225, 8570175, 23661758]; Jund [HINT, HPRD; PMID 20102225, 8570175]

Target: Batf
Identifier: D4A7E1
Protein name: Basic leucine zipper transcriptional factor ATF-like